A KEGG organism pathway
Organism: Rhodovulum sulfidophilum (Prokaryotes > Bacteria > Alphaproteobacteria > Rhodovulum)
Projected from a reference pathway through KEGG orthologs, so not all of it need apply to this organism.

Reaction sequence 1:
Step 1: UDP-glucose => UDP-glucuronate. UDP-glucose + H2O + 2 NAD+ <=> UDP-glucuronate + 2 NADH + 2 H+ (R00286, EC 1.1.1.22). Catalysed by UDPglucose 6-dehydrogenase: NHU_00290.
Step 2: UDP-glucuronate <=> UDP-D-galacturonate (R01385, EC 5.1.3.6). Catalysed by UDP-glucuronate 4-epimerase: lspL2 (NHU_02776).

Further reactions:
* D-Glucuronolactone <=> D-Glucarate. D-Glucuronolactone + NAD+ + 2 H2O <=> D-Glucarate + NADH + H+ (R02957, EC 1.2.1.3). Catalysed by aldehyde dehydrogenase (NAD+): NHU_00616, NHU_01525, NHU_03367, NHU_03378.
* 2,5-Dioxopentanoate <=> 2-Oxoglutarate. 2,5-Dioxopentanoate + NADP+ + H2O <=> 2-Oxoglutarate + NADPH + H+ (R00264, EC 1.2.1.3). Catalysed by aldehyde dehydrogenase (NAD+): NHU_00616, NHU_01525, NHU_03367, NHU_03378.
* 3-Dehydro-L-gulonate => 3-Dehydro-L-gulonate 6-phosphate. 3-Dehydro-L-gulonate + ATP <=> 3-Dehydro-L-gulonate 6-phosphate + ADP (R07127, EC 2.7.1.53). Catalysed by L-xylulokinase: NHU_00495.

This pathway is Ascorbate and aldarate metabolism - Rhodovulum sulfidophilum.
KEGG pathway rsu00053
Class: Metabolism > Carbohydrate metabolism

Modules complete in this genome:
* UDP-GlcA/GalA biosynthesis, UDP-Glc => UDP-GlcA => UDP-GalA (M00999)
